Organism: Papaver somniferum. Proteins placed by automatic annotation (unreviewed entries).

Member: phosphoenolpyruvate carboxykinase (ATP) (EC 4.1.1.49). Genes: C5167_039976 (A0A4Y7IDK7), C5167_039961 (A0A4Y7IDU4), C5167_041330 (A0A4Y7IHK3), C5167_041316 (A0A4Y7IHK7), C5167_018197 (A0A4Y7IPW5), C5167_021377 (A0A4Y7IVQ9)
  oxaloacetate + ATP = phosphoenolpyruvate + ADP + CO2 [RHEA:18617]

Pathway: gluconeogenesis (carbohydrate biosynthesis) in Papaver somniferum.
